Organism: Neisseria sicca ATCC 29256. Proteins placed by automatic annotation (unreviewed entries).

Member: 4-hydroxybenzoate polyprenyltransferase (EC 2.5.1.39). Genes: ubiA (NEISICOT_00550, C6M212)
  all-trans-octaprenyl diphosphate + 4-hydroxybenzoate = 4-hydroxy-3-(all-trans-octaprenyl)benzoate + diphosphate [RHEA:27782]
Member: 2-methoxy-6-polyprenyl-1,4-benzoquinol methylase (EC 2.1.1.201); demethylmenaquinone methyltransferase (EC 2.1.1.163). Genes: ubiE (NEISICOT_02641, C6M7X6)
  a 2-methoxy-6-(all-trans-polyprenyl)benzene-1,4-diol + S-adenosyl-L-methionine = a 5-methoxy-2-methyl-3-(all-trans-polyprenyl)benzene-1,4-diol + S-adenosyl-L-homocysteine + H(+) [RHEA:28286]
  a 2-demethylmenaquinol + S-adenosyl-L-methionine = a menaquinol + S-adenosyl-L-homocysteine + H(+) [RHEA:42640]
Member: 4-hydroxy-3-polyprenylbenzoate decarboxylase (EC 4.1.1.98). Genes: ubiD (NEISICOT_02579, C6M7R7)
  a 4-hydroxy-3-(all-trans-polyprenyl)benzoate + H(+) = a 2-(all-trans-polyprenyl)phenol + CO2 [RHEA:41680]
Member: 3-demethylubiquinol 3-O-methyltransferase (EC 2.1.1.64); 2-polyprenyl-6-hydroxyphenol methylase (EC 2.1.1.222). Genes: ubiG (NEISICOT_01167, C6M3L9)
  a 3-demethylubiquinol + S-adenosyl-L-methionine = a ubiquinol + S-adenosyl-L-homocysteine + H(+) [RHEA:44380]
  a 3-(all-trans-polyprenyl)benzene-1,2-diol + S-adenosyl-L-methionine = a 2-methoxy-6-(all-trans-polyprenyl)phenol + S-adenosyl-L-homocysteine + H(+) [RHEA:31411]
Other members. Genes: ubiT (NEISICOT_00712, C6M2H3), ubiV (NEISICOT_00713, C6M2H4), ubiU (NEISICOT_00714, C6M2H5), ubiK (NEISICOT_01119, C6M3H1), NEISICOT_01040 (C6M3R0), ubiB (NEISICOT_01583, C6M4Y4)

Pathway: ubiquinone biosynthesis (cofactor biosynthesis) in Neisseria sicca ATCC 29256.
